Organism: Venturia nashicola. Proteins placed by automatic annotation (unreviewed entries).

Sub-pathway: sulfite from sulfate
Step 1 of 3: sulfate adenylyltransferase (EC 2.7.7.4); adenylyl-sulfate kinase (EC 2.7.1.25). Genes: MET3 (E6O75_ATG09839, A0A4Z1NN72)
  sulfate + ATP + H(+) = adenosine 5'-phosphosulfate + diphosphate [RHEA:18133]
  adenosine 5'-phosphosulfate + ATP = 3'-phosphoadenylyl sulfate + ADP + H(+) [RHEA:24152]
Step 2 of 3: adenylyl-sulfate kinase (EC 2.7.1.25). Genes: E6O75_ATG04858 (A0A4Z1P232)
  adenosine 5'-phosphosulfate + ATP = 3'-phosphoadenylyl sulfate + ADP + H(+) [RHEA:24152]

Pathway: hydrogen sulfide biosynthesis (sulfur metabolism) in Venturia nashicola.
